Organism: Aegilops tauschii
Source: MapMan bin assignment (PLAZA 5.0)

Glycolysis (30):
AET1Gv20208600, AET1Gv20322500, AET1Gv20823000, AET2Gv20132300, AET2Gv20393500, AET2Gv20558300, AET2Gv21198800, AET2Gv21230700, AET3Gv20162000, AET3Gv20427100, AET3Gv20867300, AET4Gv20455800, AET4Gv20460800, AET5Gv20209200, AET5Gv20704800, AET5Gv21054000, AET5Gv21054200, AET5Gv21156100, AET6Gv20070100, AET6Gv20405200, AET6Gv20563900, AET6Gv20568700, AET6Gv20703900, AET6Gv20874200, AET7Gv20270300,
AET7Gv20506000, AET7Gv20566100, AET7Gv20778300, AET7Gv20881400, AET7Gv20933400

Pyruvate oxidation (11):
AET1Gv20166100 AET1Gv20268300 AET2Gv20308500 AET4Gv20466000 AET5Gv20679100 AET6Gv20048600 AET6Gv20770800 AET7Gv20023400 AET7Gv20503200 AET7Gv20645300 AET7Gv20763300

Tricarboxylic acid cycle (37):
AET1Gv20166100, AET1Gv20268300, AET1Gv20577200, AET1Gv20982300, AET2Gv20065800, AET2Gv20147000, AET2Gv20404500, AET2Gv20470200, AET2Gv20530000, AET2Gv20575200, AET2Gv20643700, AET2Gv20676100, AET2Gv20761300, AET2Gv21232200, AET2Gv21276100, AET3Gv20416800, AET3Gv21025000, AET4Gv20146800, AET4Gv20446200, AET4Gv20784000, AET5Gv20074700, AET5Gv20479500, AET5Gv20490600, AET5Gv20741400, AET5Gv20944100,
AET5Gv21030300, AET6Gv20422500, AET6Gv20539100, AET6Gv20557600, AET6Gv20598400, AET6Gv20969300, AET7Gv20112900, AET7Gv20167300, AET7Gv20289600, AET7Gv20554500, AET7Gv20782300, AET7Gv21342700

Oxidative phosphorylation (313):
AET2Gv20394900, AET4Gv20292900, AET5Gv20425000, AET6Gv20410400, AET6Gv20709800, AET5Gv20192200, AET1Gv20352800, AET6Gv20409900, AET3Gv20246500, AET2Gv21310600, AET5Gv20055500, AET2Gv20615300, AET6Gv20950600, AET0Gv20083500, AET0Gv20092800, AET7Gv20763000, AET6Gv20578500, AET1Gv20505200, AET3Gv20680200, AET0Gv20087100, AET3Gv20489400, AET4Gv20261100, AET4Gv20767500, AET0Gv20095400, AET4Gv20380900,
AET3Gv20941100, AET7Gv21081800, AET7Gv21314800, AET2Gv20794700, AET0Gv20094000, AET2Gv20340400, AET0Gv20089600, AET3Gv21016700, AET0Gv20089700, AET4Gv20313300, AET4Gv20299600, AET6Gv20510200, AET4Gv20501800, AET4Gv20592300, AET4Gv20294400, AET7Gv20744100, AET2Gv20510600, AET3Gv20688400, AET6Gv20878000, AET6Gv20951000, AET0Gv20076700, AET2Gv20391500, AET3Gv20199000, AET1Gv20509700, AET6Gv20879100,
AET6Gv20410500, AET5Gv20389500, AET1Gv20400300, AET0Gv20151000, AET2Gv20477700, AET1Gv20935400, AET1Gv20500100, AET6Gv20410600, AET2Gv20965600, AET4Gv20296900, AET7Gv20706600, AET6Gv20374400, AET0Gv20089800, AET1Gv20353000, AET0Gv20079100, AET0Gv20101500, AET4Gv20298400, AET6Gv20530100, AET2Gv20551500, AET1Gv20492200, AET0Gv20150900, AET3Gv20787900, AET4Gv20047800, AET4Gv20296200, AET2Gv20550700,
AET0Gv20093000, AET0Gv20097700, AET0Gv20096000, AET7Gv20673100, AET4Gv20298100, AET2Gv20428600, AET6Gv20410300, AET6Gv20223700, AET4Gv20097200, AET0Gv20086800, AET7Gv20586100, AET7Gv20601200, AET1Gv20735900, AET5Gv20191600, AET0Gv20150700, AET2Gv20551800, AET4Gv20644500, AET0Gv20085200, AET5Gv20473000, AET2Gv20315800, AET1Gv20477100, AET0Gv20078600, AET2Gv20531400, AET3Gv20246000, AET7Gv20708700,
AET2Gv20489300, AET2Gv20551100, AET6Gv20950700, AET1Gv20078100, AET7Gv20707300, AET4Gv20592400, AET3Gv20465600, AET1Gv20331900, AET3Gv20706300, AET1Gv20477900, AET6Gv20710600, AET4Gv20314200, AET4Gv20286200, AET3Gv20195900, AET3Gv20196800, AET2Gv20301900, AET6Gv20480200, AET2Gv20982300, AET0Gv20101400, AET3Gv20236300, AET2Gv20654900, AET0Gv20097000, AET2Gv21123700, AET0Gv20118300, AET0Gv20079600,
AET2Gv20478000, AET6Gv20384100, AET4Gv20314300, AET7Gv20674700, AET0Gv20089500, AET1Gv20499900, AET3Gv20245000, AET0Gv20086700, AET3Gv20529900, AET1Gv20491900, AET1Gv20609500, AET0Gv20090800, AET1Gv20720500, AET6Gv20950500, AET1Gv20491000, AET0Gv20101300, AET3Gv20162700, AET4Gv20043800, AET6Gv20829600, AET7Gv20900300, AET0Gv20108600, AET0Gv20151300, AET3Gv21097100, AET5Gv20241400, AET7Gv21169800,
AET5Gv20191900, AET3Gv21212900, AET6Gv20409500, AET4Gv20348500, AET2Gv21048300, AET7Gv21077100, AET4Gv20313600, AET6Gv20577400, AET3Gv20195400, AET3Gv20442000, AET4Gv20299400, AET3Gv20665700, AET0Gv20111100, AET1Gv20499700, AET0Gv20080700, AET3Gv20875800, AET7Gv20590300, AET1Gv20855500, AET7Gv20709800, AET2Gv20212000, AET4Gv20764600, AET0Gv20082300, AET7Gv20347100, AET5Gv20477600, AET6Gv20693700,
AET0Gv20098700, AET0Gv20088100, AET3Gv20555800, AET2Gv21123600, AET6Gv20951600, AET5Gv20290000, AET5Gv20940500, AET1Gv20499800, AET5Gv20937300, AET5Gv20541200, AET3Gv20941700, AET7Gv20707600, AET5Gv20844100, AET1Gv20626900, AET0Gv20150800, AET5Gv21058700, AET4Gv20765100, AET6Gv20408500, AET7Gv20766900, AET1Gv20854800, AET4Gv20764000, AET1Gv20492000, AET5Gv20472900, AET3Gv20245300, AET6Gv20829100,
AET0Gv20118100, AET4Gv20684700, AET0Gv20071000, AET6Gv20578400, AET2Gv20290800, AET4Gv20291900, AET0Gv20118200, AET4Gv20767300, AET7Gv20590700, AET0Gv20095900, AET3Gv20680100, AET7Gv20270700, AET7Gv21170500, AET0Gv20080800, AET0Gv20118500, AET5Gv20620800, AET6Gv20410700, AET0Gv20081000, AET0Gv20090600, AET4Gv20475600, AET2Gv20965700, AET2Gv20396100, AET1Gv20525600, AET7Gv21359300, AET0Gv20092400,
AET0Gv20051800, AET3Gv20638300, AET6Gv20495600, AET0Gv20088500, AET4Gv20381700, AET2Gv21303400, AET4Gv20612900, AET0Gv20085900, AET0Gv20118400, AET0Gv20081400, AET5Gv20549800, AET1Gv20353200, AET4Gv20767600, AET7Gv20589400, AET6Gv20949400, AET4Gv20292000, AET4Gv20104600, AET0Gv20033100, AET3Gv20685600, AET6Gv20271300, AET3Gv20539200, AET3Gv20734800, AET1Gv20908800, AET5Gv20340800, AET0Gv20092900,
AET3Gv20940600, AET0Gv20099900, AET4Gv20508400, AET1Gv20822800, AET7Gv20591000, AET4Gv20044100, AET3Gv20611600, AET1Gv20790500, AET0Gv20086000, AET3Gv20206300, AET7Gv20356100, AET4Gv20049500, AET0Gv20114800, AET6Gv20959800, AET2Gv20572100, AET0Gv20086900, AET4Gv20237900, AET2Gv20477800, AET0Gv20080600, AET7Gv20242000, AET2Gv20478500, AET6Gv20709900, AET0Gv20094700, AET7Gv20711000, AET7Gv20449600,
AET6Gv20710300, AET0Gv20107500, AET1Gv20531700, AET5Gv20191700, AET4Gv20616500, AET3Gv20465700, AET4Gv20657400, AET3Gv21242000, AET3Gv20905000, AET7Gv21315900, AET3Gv20928100, AET6Gv20716300, AET1Gv20638300, AET3Gv20245800, AET3Gv20555700, AET2Gv20477900, AET2Gv20294900, AET5Gv21198200, AET3Gv20195700, AET3Gv20466000, AET4Gv20767400, AET2Gv20967100, AET2Gv20665700, AET7Gv20590200, AET0Gv20150300,
AET7Gv21311700, AET4Gv20379500, AET6Gv20696600, AET6Gv20578900, AET7Gv21316400, AET0Gv20118000, AET3Gv20941000, AET1Gv20878200, AET3Gv20246600, AET4Gv20261200, AET0Gv20053000, AET7Gv20939900, AET5Gv21120800

MapMan bin: Cellular respiration
Identifier: 2
Child terms with annotated genes: Cellular respiration > glycolysis (30); Cellular respiration > pyruvate oxidation (11); Cellular respiration > tricarboxylic acid cycle (37); Cellular respiration > oxidative phosphorylation (313)
